Organism: Pseudonocardia cypriaca. Proteins placed by automatic annotation (unreviewed entries).

Sub-pathway: (S)-dihydroorotate from bicarbonate
Step 1 of 3: carbamoyl-phosphate synthase (glutamine-hydrolyzing) (EC 6.3.5.5); glutaminase (EC 3.5.1.2). Genes: carA (FB388_3174, A0A543GIC7)
  hydrogencarbonate + L-glutamine + 2 ATP + H2O = carbamoyl phosphate + L-glutamate + 2 ADP + phosphate + 2 H(+) [RHEA:18633]
  L-glutamine + H2O = L-glutamate + NH4(+) [RHEA:15889]
Step 1 of 3: carbamoyl-phosphate synthase (glutamine-hydrolyzing) (EC 6.3.5.5); carbamoyl-phosphate synthase (ammonia) (EC 6.3.4.16). Genes: carB (FB388_3173, A0A543GI65)
  hydrogencarbonate + L-glutamine + 2 ATP + H2O = carbamoyl phosphate + L-glutamate + 2 ADP + phosphate + 2 H(+) [RHEA:18633]
  hydrogencarbonate + NH4(+) + 2 ATP = carbamoyl phosphate + 2 ADP + phosphate + 2 H(+) [RHEA:18029]
Step 2 of 3: aspartate carbamoyltransferase (EC 2.1.3.2). Genes: pyrB (FB388_3176, A0A543GI89)
  carbamoyl phosphate + L-aspartate = N-carbamoyl-L-aspartate + phosphate + H(+) [RHEA:20013]
Step 3 of 3: dihydroorotase (EC 3.5.2.3). Genes: pyrC (FB388_3175, A0A543GI74)
  (S)-dihydroorotate + H2O = N-carbamoyl-L-aspartate + H(+) [RHEA:24296]

Sub-pathway: UMP from orotate
Step 1 of 2: orotate phosphoribosyltransferase (EC 2.4.2.10). Genes: pyrE (FB388_7279, A0A543FPQ9)
  orotidine 5'-phosphate + diphosphate = orotate + 5-phospho-alpha-D-ribose 1-diphosphate [RHEA:10380]
Step 2 of 2: orotidine-5'-phosphate decarboxylase (EC 4.1.1.23). Genes: FB388_3172 (A0A543GI69)
  orotidine 5'-phosphate + H(+) = UMP + CO2 [RHEA:11596]

Not placed at a step:
Other members. Genes: FB388_3156 (A0A543GI66)

Pathway: UMP biosynthesis via de novo pathway (pyrimidine metabolism) in Pseudonocardia cypriaca.
